Biotin biosynthesis in Melghirimyces profundicolus

Class: Cofactor biosynthesis. Proteins placed by automatic annotation (unreviewed entries).

Sub-pathway: 7,8-diaminononanoate from 8-amino-7-oxononanoate (SAM route)
Step 1 of 1: adenosylmethionine--8-amino-7-oxononanoate transaminase (EC 2.6.1.62). Genes: bioA (C8P63_103178, A0A2T6C7W3)
  (8S)-8-amino-7-oxononanoate + S-adenosyl-L-methionine = S-adenosyl-4-methylsulfanyl-2-oxobutanoate + (7R,8S)-7,8-diammoniononanoate [RHEA:16861]

Sub-pathway: biotin from 7,8-diaminononanoate
Step 1 of 2: dethiobiotin synthase (EC 6.3.3.3). Genes: bioD (C8P63_103179, A0A2T6C7X9)
  (7R,8S)-7,8-diammoniononanoate + CO2 + ATP = (4R,5S)-dethiobiotin + ADP + phosphate + 3 H(+) [RHEA:15805]
  (7R,8S)-8-amino-7-(carboxyamino)nonanoate + ATP = (4R,5S)-dethiobiotin + ADP + phosphate + H(+) [RHEA:63684]
Step 2 of 2: biotin synthase (EC 2.8.1.6). Genes: bioB (C8P63_106129, A0A2T6C0W8)
  (4R,5S)-dethiobiotin + (sulfur carrier)-SH + 2 reduced [2Fe-2S]-[ferredoxin] + 2 S-adenosyl-L-methionine = (sulfur carrier)-H + biotin + 2 5'-deoxyadenosine + 2 L-methionine + 2 oxidized [2Fe-2S]-[ferredoxin] [RHEA:22060]

Not placed at a step:
Member: 8-amino-7-oxononanoate synthase (EC 2.3.1.47). Genes: C8P63_1442 (A0A2T6AY27), C8P63_11577 (A0A2T6BRK0)
  6-carboxyhexanoyl-[ACP] + L-alanine + H(+) = (8S)-8-amino-7-oxononanoate + holo-[ACP] + CO2 [RHEA:42288]
